Organism: Oryza sativa Kitaake
Source: MapMan bin assignment (PLAZA 5.0)

Genes assigned to this bin (3):
- OsKitaake03g124100
- OsKitaake08g078600
- OsKitaake01g398700

MapMan bin: Redox homeostasis > ascorbate-based redox regulation > ascorbate metabolism > L-galactose biosynthesis pathway > GDP-D-mannose pyrophosphorylase (VTC1)
Identifier: 10.5.6.1.3
Parent bin: Redox homeostasis > ascorbate-based redox regulation > ascorbate metabolism > L-galactose biosynthesis pathway
